Organism: Candidatus Tachikawaea gelatinosa. Proteins placed by automatic annotation (unreviewed entries).

Sub-pathway: 7,8-diaminononanoate from 8-amino-7-oxononanoate (SAM route)
Step 1 of 1: adenosylmethionine--8-amino-7-oxononanoate transaminase (EC 2.6.1.62). Genes: bioA (TGUWTKB_3930, A0A090AS00)
  (8S)-8-amino-7-oxononanoate + S-adenosyl-L-methionine = S-adenosyl-4-methylsulfanyl-2-oxobutanoate + (7R,8S)-7,8-diammoniononanoate [RHEA:16861]

Sub-pathway: biotin from 7,8-diaminononanoate
Step 1 of 2: dethiobiotin synthase (EC 6.3.3.3). Genes: bioD (TGUWTKB_3970, A0A090ALU1)
  (7R,8S)-7,8-diammoniononanoate + CO2 + ATP = (4R,5S)-dethiobiotin + ADP + phosphate + 3 H(+) [RHEA:15805]
Step 2 of 2: biotin synthase (EC 2.8.1.6). Genes: bioB (TGUWTKB_3940, A0A090BWH6)
  (4R,5S)-dethiobiotin + (sulfur carrier)-SH + 2 reduced [2Fe-2S]-[ferredoxin] + 2 S-adenosyl-L-methionine = (sulfur carrier)-H + biotin + 2 5'-deoxyadenosine + 2 L-methionine + 2 oxidized [2Fe-2S]-[ferredoxin] [RHEA:22060]

Not placed at a step:
Member: enoyl-[acyl-carrier-protein] reductase (NADH) (EC 1.3.1.9). Genes: fabI (TGUWTKB_0500, A0A090AL46)
  a 2,3-saturated acyl-[ACP] + NAD(+) = a (2E)-enoyl-[ACP] + NADH + H(+) [RHEA:10240]
Member: malonyl-[acyl-carrier protein] O-methyltransferase (EC 2.1.1.197). Genes: bioC (TGUWTKB_3960, A0A090AJK1)
  malonyl-[ACP] + S-adenosyl-L-methionine = malonyl-[ACP] methyl ester + S-adenosyl-L-homocysteine [RHEA:17105]
Member: pimeloyl-[acyl-carrier protein] methyl ester esterase (EC 3.1.1.85). Genes: bioH (TGUWTKB_3150, A0A090ARV5)
  6-carboxyhexanoyl-[ACP] methyl ester + H2O = 6-carboxyhexanoyl-[ACP] + methanol + H(+) [RHEA:42700]

Pathway: biotin biosynthesis (cofactor biosynthesis) in Candidatus Tachikawaea gelatinosa.
